Carbohydrate-active enzymes of one genome, by CAZy family (locus or protein name [GenBank protein]).
GlycosylTransferases (GT) in 1 proteins

GT2

Name of this entry: Home.